# alpha-Linolenic acid metabolism - Amycolatopsis sp. YIM 10
KEGG pathway amyy00592
Organism: Amycolatopsis sp. YIM 10 (Prokaryotes > Bacteria > Actinomycetota > Amycolatopsis)
Projected from a reference pathway through KEGG orthologs, so not all of it need apply to this organism.
Class: Metabolism > Lipid metabolism

Reactions
OPC8-CoA => trans-2-Enoyl-OPC8-CoA. OPC8-CoA + FAD <=> trans-2-Enoyl-OPC8-CoA + FADH2 (R07888, EC 1.3.3.6). Catalysed by acyl-CoA oxidase: mmgC2 (YIM_05110).
3-Oxo-OPC8-CoA => OPC6-CoA. OPC6-CoA + Acetyl-CoA <=> CoA + 3-Oxo-OPC8-CoA (R07891, EC 2.3.1.16). Catalysed by acetyl-CoA acyltransferase: pcaF (YIM_10125), paaJ2 (YIM_31060).
OPC6-CoA => trans-2-Enoyl-OPC6-CoA. OPC6-CoA + FAD <=> trans-2-Enoyl-OPC6-CoA + FADH2 (R07892, EC 1.3.3.6). Catalysed by acyl-CoA oxidase: mmgC2.
3-Oxo-OPC6-CoA => OPC4-CoA. OPC4-CoA + Acetyl-CoA <=> CoA + 3-Oxo-OPC6-CoA (R07895, EC 2.3.1.16). Catalysed by acetyl-CoA acyltransferase: pcaF, paaJ2.
OPC4-CoA => trans-2-Enoyl-OPC4-CoA. OPC4-CoA + FAD <=> trans-2-Enoyl-OPC4-CoA + FADH2 (R07896, EC 1.3.3.6). Catalysed by acyl-CoA oxidase: mmgC2.
3-Oxo-OPC4-CoA => (+)-7-Isojasmonic acid CoA. (+)-7-Isojasmonic acid CoA + Acetyl-CoA <=> CoA + 3-Oxo-OPC4-CoA (R07899, EC 2.3.1.16). Catalysed by acetyl-CoA acyltransferase: pcaF, paaJ2.
